S-adenosyl-L-methionine biosynthesis in Mycoplasmopsis maculosa

Class: Amino-acid biosynthesis. Proteins placed by automatic annotation (unreviewed entries).

Sub-pathway: S-adenosyl-L-methionine from L-methionine
Step 1 of 1: methionine adenosyltransferase (EC 2.5.1.6). Genes: metK (NCTC10168_00255, A0A449B417)
  L-methionine + ATP + H2O = S-adenosyl-L-methionine + phosphate + diphosphate [RHEA:21080]
